Glycerophospholipid metabolism in Phenylobacterium hankyongense

Class: Membrane lipid metabolism. Proteins placed by automatic annotation (unreviewed entries).

Member: glycerol-3-phosphate dehydrogenase [NAD(P)(+)] (EC 1.1.1.94); glycerol-3-phosphate dehydrogenase (NAD(+)) (EC 1.1.1.8). Genes: gpsA (DJ021_06960, A0A328AY27)
  sn-glycerol 3-phosphate + NAD(+) = dihydroxyacetone phosphate + NADH + H(+) [RHEA:11092]
  sn-glycerol 3-phosphate + NADP(+) = dihydroxyacetone phosphate + NADPH + H(+) [RHEA:11096]
